Photosynthesis > photophosphorylation > photosystem II > LHC-II complex > component LHCb5
Zoysia japonica ssp. nagirizaki, MapMan bin assignment (PLAZA 5.0)

Identifier: 1.1.1.1.3
Parent bin: Photosynthesis > photophosphorylation > photosystem II > LHC-II complex

Genes assigned to this bin (2):
- Zjn_sc00031.1.g04020.1.sm.mkhc
- Zjn_sc00109.1.g00640.1.am.mk
